(R)-pantothenate biosynthesis in Marinobacterium mangrovicola

Class: Cofactor biosynthesis. Proteins placed by automatic annotation (unreviewed entries).

Sub-pathway: (R)-pantoate from 3-methyl-2-oxobutanoate
Step 1 of 2: 3-methyl-2-oxobutanoate hydroxymethyltransferase (EC 2.1.2.11). Genes: panB (CLV83_3432, A0A4R1GDS1)
  (6R)-5,10-methylene-5,6,7,8-tetrahydrofolate + 3-methyl-2-oxobutanoate + H2O = 2-dehydropantoate + (6S)-5,6,7,8-tetrahydrofolate [RHEA:11824]
Step 2 of 2: 2-dehydropantoate 2-reductase (EC 1.1.1.169). Genes: CLV83_3226 (A0A4R1G9B4), CLV83_3234 (A0A4R1GDU3), CLV83_0553 (A0A4R1GQR6), CLV83_2196 (A0A4R1GRZ4)
  (R)-pantoate + NADP(+) = 2-dehydropantoate + NADPH + H(+) [RHEA:16233]

Sub-pathway: (R)-pantothenate from (R)-pantoate and beta-alanine
Step 1 of 1: pantoate--beta-alanine ligase (AMP-forming) (EC 6.3.2.1). Genes: panC (CLV83_3431, A0A4R1GGE2)
  (R)-pantoate + beta-alanine + ATP = (R)-pantothenate + AMP + diphosphate + H(+) [RHEA:10912]
